Organism: Novosphingobium resinovorum SA1, genome GCF_001742225.1 (Alphaproteobacteria); 8 of 11 orthologous groups of one pathway present.

- Gdh, Glucose 1-dehydrogenase (COG1063; EC 1.1.1.47): BES08_RS02740 (WP_069707656.1, 336 aa), BES08_RS04090 (WP_036530524.1, 360 aa), BES08_RS12380 (WP_069708469.1, 346 aa), BES08_RS26300 (WP_069709781.1, 379 aa), BES08_RS27365 (WP_083274868.1, 344 aa), BES08_RS28005 (WP_008828969.1, 405 aa)
- Gld, Glucose 1-dehydrogenase (COG2303; EC 1.1.5.9): BES08_RS00235 (WP_197524408.1, 590 aa), BES08_RS00870 (WP_069707437.1, 542 aa), BES08_RS06685 (WP_008828083.1, 574 aa), BES08_RS14155 (WP_069708676.1, 554 aa), BES08_RS15030 (WP_069708791.1, 536 aa), BES08_RS17065 (WP_069709026.1, 526 aa), BES08_RS18845 (WP_036525163.1, 564 aa), BES08_RS19025 (WP_036525107.1, 485 aa), BES08_RS19335 (WP_008832369.1, 541 aa), BES08_RS24280 (WP_036526713.1, 540 aa), BES08_RS24765 (WP_036526559.1, 534 aa), BES08_RS28920 (WP_008833621.1, 554 aa), BES08_RS33235 (WP_156799996.1, 59 aa)
- Gnl, Gluconolactonase (COG3386; EC 3.1.1.17): BES08_RS04060 (WP_036530499.1, 311 aa), BES08_RS06910 (WP_008829564.1, 284 aa), BES08_RS11400 (WP_069708342.1, 530 aa), BES08_RS15260 (WP_069708819.1, 292 aa), BES08_RS19075 (WP_036525088.1, 290 aa), BES08_RS20250 (WP_069709406.1, 292 aa), BES08_RS20505 (WP_036527854.1, 307 aa), BES08_RS21395 (WP_008831622.1, 289 aa), BES08_RS27050 (WP_069710212.1, 302 aa)
- GntF, Gluconate kinase (COG1070; EC 2.7.1.12): BES08_RS23630 (WP_036529813.1, 476 aa)
- Gad, Gluconate dehydratase (COG4948; EC 4.2.1.39): BES08_RS19605 (WP_008832824.1, 385 aa), BES08_RS20280 (WP_036529868.1, 403 aa), BES08_RS24965 (WP_036526512.1, 402 aa), BES08_RS27280 (WP_069709938.1, 379 aa), BES08_RS27310 (WP_069709943.1, 365 aa), BES08_RS27335 (WP_069709947.1, 372 aa)
- CutA, Glyceraldehyde dehydrogenase large chain (COG1529; EC 1.2.99.8): BES08_RS00585 (WP_069707403.1, 731 aa), BES08_RS10105 (WP_069708215.1, 756 aa), BES08_RS17910 (WP_036530624.1, 775 aa), BES08_RS27955 (WP_069710002.1, 775 aa)
- CutB, Glyceraldehyde dehydrogenase medium chain (COG1319; EC 1.2.99.8): BES08_RS00580 (WP_069707402.1, 316 aa), BES08_RS17915 (WP_008833381.1, 325 aa), BES08_RS27950 (WP_069710001.1, 325 aa)
- CutC, Glyceraldehyde dehydrogenase small chain (COG2080; EC 1.2.99.8): BES08_RS00575 (WP_069707401.1, 212 aa), BES08_RS10290 (WP_008832592.1, 179 aa), BES08_RS17920 (WP_051587222.1, 175 aa), BES08_RS27945 (WP_083274881.1, 175 aa)
Not found in this genome: GntK (COG3265), GckA (COG2379), GarK (COG1929)

Pathway or system: Non-phosphorylated Entner-Doudoroff pathway.
